One subsystem of Path2Models BMID000000142552, a genome-scale metabolic model of Verticillium albo-atrum (strain VaMs.102 / ATCC MYA-4576 / FGSC 10136): 1 reaction and 3 genes.
The model assigns no subsystems; reactions are grouped by the KEGG pathway of their KEGG reaction, so a group may be only a fragment of its pathway. Arrows are two-way because the pipeline did not curate directions.

1. ATP:D-glucose 6-phosphotransferase, EC 2.7.1.1, 2.7.1.2
   H(+) + beta-D-glucose 6-phosphate(2-) + ADP <-> ATP + D-glucopyranose  (intracellular)
   Genes: VDBG_01639 or VDBG_04542 or VDBG_08000

Genes: VDBG_01639, VDBG_04542, VDBG_08000

Subsystem: Butirosin and neomycin biosynthesis